One subsystem of EMBL GEMs Pseudothermotoga thermarum DSM 5069, a genome-scale metabolic model of Pseudothermotoga thermarum DSM 5069: 11 reactions and 8 genes.
The model file names no subsystems; reactions are grouped by the subsystem or pathway that their identifiers have in BiGG, VMH, KEGG or MetaCyc, so a group may be only a fragment of its pathway.

- N2-Acetyl-L-ornithine + H2O → Acetate + L Ornithine in the cytosol. Acetylornithine deacetylase (EC 3.5.1.14, 3.5.1.16), no gene assigned.
- 2-Oxoglutarate + L Ornithine → L-Glutamate + L-Glutamate 5-semialdehyde in the cytosol. Ornithine transaminase (EC 2.6.1.13), encoded by WP_013931877.1.
- L-Glutamate + 3-(Imidazol-4-yl)-2-oxopropyl phosphate → 2-Oxoglutarate + H+ + L-Histidinol phosphate in the cytosol. Histidinol phosphate transaminase (EC 2.6.1.9), encoded by WP_013932327.1.
- D-Alanyl-D-alanine + H2O → 2 D-Alanine in the extracellular space. D alanyl aminopeptidase (EC 3.4.13.22), encoded by WP_013931548.1.
- (R)-2,3-Dihydroxy-3-methylpentanoate → H2O + R 2 Oxo 3 methylpentanoate in the cytosol. Dihydroxy acid dehydratase  2 3 dihydroxy 3 methylpentanoate, encoded by WP_013931522.1.
- H2O + L-Isoleucine + Nicotinamide adenine dinucleotide ⇌ H+ + Nicotinamide adenine dinucleotide - reduced + Ammonium + R 2 Oxo 3 methylpentanoate in the cytosol. Isoleucine dehydrogenase (EC 1.4.1.20, 1.4.1.9), no gene assigned.
- L-Glutamine + 5-[(5-phospho-1-deoxyribulos-1-ylamino)methylideneamino]-1-(5-phosphoribosyl)imidazole-4-carboxamide → 5-Amino-1-(5-Phospho-D-ribosyl)imidazole-4-carboxamide + D-erythro-1-(Imidazol-4-yl)glycerol 3-phosphate + L-Glutamate + 2 H+ in the cytosol. Imidazole glycerol 3 phosphate synthase (EC 2.4.2.-, 4.1.3.-, 4.3.2.), encoded by WP_013932329.1.
- D-erythro-1-(Imidazol-4-yl)glycerol 3-phosphate + H+ → H2O + 3-(Imidazol-4-yl)-2-oxopropyl phosphate in the cytosol. Imidazoleglycerol phosphate dehydratase (EC 4.2.1.19), encoded by WP_013932326.1.
- H2O + 4-Imidazolone-5-propanoate → N-Formimidoyl-L-glutamate in the cytosol. Imidazolonepropionase (EC 3.5.2, 3.5.2.7), encoded by WP_013932283.1.
- H+ + H2O + 1-(5-Phosphoribosyl)-AMP → 1-(5-Phosphoribosyl)-5-[(5-phosphoribosylamino)methylideneamino]imidazole-4-carboxamide in the cytosol. Phosphoribosyl AMP cyclohydrolase (EC 3.5.4.19), encoded by WP_013932330.1.
- H2O + S-Ribosyl-L-homocysteine → L-Homocysteine + D-Ribose in the cytosol. 5 deoxyribos 5 ylhomocysteinase (EC 4.4.1.21), no gene assigned.

Genes: WP_013931548.1, WP_013931522.1, WP_013932327.1, WP_013932329.1, WP_013932326.1, WP_013932283.1, WP_013931877.1, WP_013932330.1

Subsystem: Amino acids and related molecules